Pathway: Ubiquinone and other terpenoid-quinone biosynthesis - Halorientalis sp. IM1011
KEGG pathway hali00130
Organism: Halorientalis sp. IM1011 (Prokaryotes > Archaea > Methanobacteriota > Halorientalis)
Projected from a reference pathway through KEGG orthologs, so not all of it need apply to this organism.
Class: Metabolism > Metabolism of cofactors and vitamins

Ubiquinone (UQ), also called coenzyme Q, and plastoquinone (PQ) are electron carriers in oxidative phosphorylation and photosynthesis, respectively. The quinoid nucleus of ubiquinone is derived from the shikimate pathway; 4-hydroxybenzoate is directly formed from chorismate in bacteria, while it can be formed from either chorismate or tyrosine in yeast. The following biosynthesis of terpenoid moiety involves reactions of prenylation, decarboxylation, and three hydroxylations alternating with three methylations. The order of these reactions are somewhat different between bacteria and yeast. Phylloquinone (vitamin K1), menaquinone (vitamin K2), and tocopherol (vitamin E) are fat-soluble vitamins. Phylloquinone is a compound present in all photosynthetic plants serving as a cofactor for photosystem I-mediated electron transport. Menaquinone is an obligatory component of the electron-transfer pathway in bacteria.

Menaquinone biosynthesis, chorismate (+ polyprenyl-PP) => menaquinol (module M00116, partly present):
Step 1: Chorismate <=> Isochorismate (R01717, EC 5.4.4.2). Catalysed by menaquinone-specific isochorismate synthase: BV210_01980.
Step 2: Isochorismate => 2-Succinyl-5-enolpyruvyl-6-hydroxy-3-cyclohexene-1-carboxylate. Isochorismate + 2-Oxoglutarate <=> 2-Succinyl-5-enolpyruvyl-6-hydroxy-3-cyclohexene-1-carboxylate + CO2 (R08165, EC 2.2.1.9). Catalysed by 2-succinyl-5-enolpyruvyl-6-hydroxy-3-cyclohexene-1-carboxylate synthase: BV210_01985.
Step 3: 2-Succinyl-5-enolpyruvyl-6-hydroxy-3-cyclohexene-1-carboxylate => (1R,6R)-6-Hydroxy-2-succinylcyclohexa-2,4-diene-1-carboxylate. Reaction R08166. No gene is listed for this step.
Step 4: (1R,6R)-6-Hydroxy-2-succinylcyclohexa-2,4-diene-1-carboxylate => 2-Succinylbenzoate. 2-Succinylbenzoate + H2O <=> (1R,6R)-6-Hydroxy-2-succinylcyclohexa-2,4-diene-1-carboxylate (R04031, EC 4.2.1.113). Catalysed by o-succinylbenzoate synthase: BV210_02040.
Step 5: 2-Succinylbenzoate => 2-Succinylbenzoyl-CoA. ATP + 2-Succinylbenzoate + CoA <=> AMP + Diphosphate + 2-Succinylbenzoyl-CoA (R04030, EC 6.2.1.26). Catalysed by o-succinylbenzoate---CoA ligase: BV210_02045.
Step 6: 2-Succinylbenzoyl-CoA <=> 1,4-Dihydroxy-2-naphthoyl-CoA. 2-Succinylbenzoyl-CoA <=> 1,4-Dihydroxy-2-naphthoyl-CoA + H2O (R07263, EC 4.1.3.36). Catalysed by naphthoate synthase: BV210_02020.
Step 7: 1,4-Dihydroxy-2-naphthoyl-CoA => 1,4-Dihydroxy-2-naphthoate. Reaction R07262. No gene is listed for this step.
Step 8: 1,4-Dihydroxy-2-naphthoate + all-trans-Polyprenyl diphosphate => Demethylmenaquinol. all-trans-Polyprenyl diphosphate + 1,4-Dihydroxy-2-naphthoate <=> Demethylmenaquinol + Diphosphate + CO2 (R10757, EC 2.5.1.74). Catalysed by 1,4-dihydroxy-2-naphthoate polyprenyltransferase: BV210_02035.
Step 9: Demethylmenaquinol => Menaquinol. Reaction R09736. No gene is listed for this step.

Compounds on the reference map, across all species:
L-Tyrosine; 4-Hydroxybenzoate; p-Coumaroyl-CoA; Chorismate; Geranyl diphosphate; Geranylgeranyl diphosphate; Ubiquinol; Ubiquinone; trans-Cinnamate; Homogentisate; 4-Coumarate; Menaquinone; Isochorismate; 3-(4-Hydroxyphenyl)pyruvate; Phylloquinone; alpha-Tocopherol; gamma-Tocopherol; 2-Succinylbenzoate; 4-Hydroxybenzoyl-CoA; 2-Succinylbenzoyl-CoA; Phylloquinol; 1,4-Dihydroxy-2-naphthoate; (R)-3-(4-Hydroxyphenyl)lactate; 4-(beta-D-Glucosyloxy)benzoate; all-trans-Nonaprenyl diphosphate; Phytyl diphosphate; 2-Polyprenylphenol; (1R,6R)-6-Hydroxy-2-succinylcyclohexa-2,4-diene-1-carboxylate; Menaquinol; all-trans-Polyprenyl diphosphate; 4-Hydroxy-3-polyprenylbenzoate; Vitamin K1 epoxide; Spirodilactone; Geranylhydroquinone; 2-Phytyl-1,4-naphthoquinone; delta-Tocopherol; beta-Tocopherol; alpha-Tocotrienol; beta-Tocotrienol; gamma-Tocotrienol; delta-Tocotrienol; 1,4-Dihydroxy-2-naphthoyl-CoA; 2-Methyl-6-phytylquinol; 2,3-Dimethyl-5-phytylquinol; 2-Succinyl-5-enolpyruvyl-6-hydroxy-3-cyclohexene-1-carboxylate; Plastoquinol-9; Futalosine; Dehypoxanthine futalosine; Cyclic dehypoxanthine futalosine; 1,4-Dihydroxy-6-naphthoate; Shikonin; 2-Polyprenyl-6-hydroxyphenol; 2-Polyprenyl-6-methoxyphenol; 3,4-Dihydroxy-5-polyprenylbenzoate; 3-Methoxy-4-hydroxy-5-polyprenylbenzoate; 2-Polyprenyl-3-methyl-6-methoxy-1,4-benzoquinone; 2-Polyprenyl-3-methyl-5-hydroxy-6-methoxy-1,4-benzoquinone; 2-Methyl-6-solanyl-1,4-benzoquinol; Geranyl-hydroxybenzoate; 3''-Hydroxy-geranylhydroquinone; Deoxyshikonin; Dihydroechinofuran; Dihydroshikonofuran; Demethylmenaquinol; 2-Methoxy-6-all-trans-polyprenyl-1,4-benzoquinol; 5-Methoxy-2-methyl-3-(all-trans-polyprenyl)benzene-1,4-diol; 2,3-Epoxymenaquinone; 6-Geranylgeranyl-2-methylbenzene-1,4-diol; 6-Geranylgeranyl-2,3-dimethylbenzene-1,4-diol; 3-[(1-Carboxyvinyl)oxy]benzoate; 6-Amino-6-deoxyfutalosine; Demethylphylloquinol; 3-Demethylubiquinol; 2-Carboxy-1,4-naphthoquinone

Related pathways:
  Oxidative phosphorylation; Phenylalanine, tyrosine and tryptophan biosynthesis; Terpenoid backbone biosynthesis
